Target: G6pc3
Organism: Rattus norvegicus (translated from human by orthology)
Identifier: Q6AZ83
Protein name: Glucose-6-phosphatase 3

Regulation collected from pathway and interaction resources:
- Transcription factors without a cited paper, each regulates transcription of G6pc3: Hnf4a [KEGG, PAZAR, DoRothEA confidence A]